L-threonine biosynthesis in Aquabacterium soli

Class: Amino-acid biosynthesis. Proteins placed by automatic annotation (unreviewed entries).

Sub-pathway: L-threonine from L-aspartate
Step 1 of 5: aspartate kinase (EC 2.7.2.4). Genes: EIP75_04040 (A0A426VES3)
  L-aspartate + ATP = 4-phospho-L-aspartate + ADP [RHEA:23776]
Step 2 of 5: aspartate-semialdehyde dehydrogenase (EC 1.2.1.11). Genes: asd (EIP75_20025, A0A426V6F4)
  L-aspartate 4-semialdehyde + phosphate + NADP(+) = 4-phospho-L-aspartate + NADPH + H(+) [RHEA:24284]
Step 4 of 5: homoserine kinase (EC 2.7.1.39). Genes: thrB (EIP75_15320, A0A3R8TAM0)
  L-homoserine + ATP = O-phospho-L-homoserine + ADP + H(+) [RHEA:13985]

Not placed at a step:
Other members. Genes: EIP75_03415 (A0A3R8T7S2)
